Pathway: Carbapenem biosynthesis - Limnoglobus roseus
KEGG pathway lrs00332
Organism: Limnoglobus roseus (Prokaryotes > Bacteria > Planctomycetota > Limnoglobus)
Genes are placed on KEGG's reference pathway by orthology. The organism may not use every step.
Class: Metabolism > Biosynthesis of other secondary metabolites

Reactions:
* L-Glutamate => L-Glutamyl 5-phosphate. ATP + L-Glutamate <=> ADP + L-Glutamyl 5-phosphate (R00239, EC 2.7.2.11). Catalysed by glutamate 5-kinase: proB (PX52LOC_03957).
* L-Glutamyl 5-phosphate => L-Glutamate 5-semialdehyde. L-Glutamate 5-semialdehyde + Orthophosphate + NADP+ <=> L-Glutamyl 5-phosphate + NADPH + H+ (R03313, EC 1.2.1.41). Catalysed by glutamate-5-semialdehyde dehydrogenase: PX52LOC_04281.
